EMBL GEMs Sulfurospirillum arcachonense DSM 9755: Lysine biosynthesis
Organism: Sulfurospirillum arcachonense DSM 9755
3 reactions and 2 genes.
The model file names no subsystems; reactions are grouped by the subsystem or pathway that their identifiers have in BiGG, VMH, KEGG or MetaCyc, so a group may be only a fragment of its pathway.

reaction | equation | compartment | EC | gene rule | PMID
L-2,3,4,5-tetrahydrodipicolinate N2-acetyltransferase | Acetyl-CoA + H2O + 2,3,4,5-Tetrahydrodipicolinate -> CoA + N-Acetyl-L-2-amino-6-oxopimelate | cytosol | 2.3.1.89 | WP_024954302.1 | -
E N-acetyl-L,L-diaminopimelate aminotransferase | L-Glutamate + N-Acetyl-L-2-amino-6-oxopimelate <-> 2-Oxoglutarate + N6-Acetyl-LL-2,6-diaminoheptanedioate | cytosol | 2.6.1.- | WP_024955196.1 | -
N-acetyl-L,L-diaminopimelate deacetylase | H2O + N6-Acetyl-LL-2,6-diaminoheptanedioate <-> LL-2,6-Diaminoheptanedioate + Acetate | cytosol | 3.5.1.47 | - | -